Protein neddylation in Chionis minor

Class: Protein modification. Proteins placed by automatic annotation (unreviewed entries).

Other members. Genes: Nae1 (CHIMIN_R03196, A0A7K7F5N7), Uba3 (CHIMIN_R10971, A0A7K7FU55)
